RNA biosynthesis > transcriptional regulation (part 2 of 2)
Oryza sativa Kitaake, MapMan bin assignment (PLAZA 5.0)

Identifier: 15.5
Parent bin: RNA biosynthesis
Child terms with annotated genes: RNA biosynthesis > transcriptional regulation > C2C2 transcription factor superfamily (88); RNA biosynthesis > transcriptional regulation > transcription factor (E2F) (6); RNA biosynthesis > transcriptional regulation > transcription factor (EIL) (6); RNA biosynthesis > transcriptional regulation > transcription factor (GRAS) (55); RNA biosynthesis > transcriptional regulation > transcription factor (HSF) (26); RNA biosynthesis > transcriptional regulation > transcription factor (MADS/AGL) (75); RNA biosynthesis > transcriptional regulation > transcription factor (C2H2-ZF) (104); RNA biosynthesis > transcriptional regulation > transcription factor (C3H-ZF) (34); RNA biosynthesis > transcriptional regulation > transcription factor (NAC) (138); RNA biosynthesis > transcriptional regulation > transcription factor (SBP) (19); RNA biosynthesis > transcriptional regulation > transcription factor (TCP) (19); RNA biosynthesis > transcriptional regulation > MYB  transcription factor superfamily (207); RNA biosynthesis > transcriptional regulation > transcription factor (Trihelix) (19); RNA biosynthesis > transcriptional regulation > transcription factor (TUB) (14); RNA biosynthesis > transcriptional regulation > WRKY transcription factor activity (105); RNA biosynthesis > transcriptional regulation > transcription factor (ARR-B) (7); RNA biosynthesis > transcriptional regulation > transcription factor (AS2/LOB) (30); RNA biosynthesis > transcriptional regulation > transcription factor (ARID) (4); RNA biosynthesis > transcriptional regulation > transcription factor (CAMTA) (7); RNA biosynthesis > transcriptional regulation > transcription factor (ELF3) (2); RNA biosynthesis > transcriptional regulation > transcription factor (GeBP) (6); RNA biosynthesis > transcriptional regulation > transcription factor (PHD) (6); RNA biosynthesis > transcriptional regulation > Homeobox  transcription factor superfamily (103); RNA biosynthesis > transcriptional regulation > transcription factor (bHLH) (182); RNA biosynthesis > transcriptional regulation > transcription factor (S1Fa) (2); RNA biosynthesis > transcriptional regulation > transcription factor (BBR/BPC) (4); RNA biosynthesis > transcriptional regulation > transcription factor (BSD) (9); RNA biosynthesis > transcriptional regulation > transcription factor (VOZ) (2); RNA biosynthesis > transcriptional regulation > transcription factor (OFP) (32); RNA biosynthesis > transcriptional regulation > phosphatase-type transcription factor (DBP) (6); RNA biosynthesis > transcriptional regulation > transcription factor (BZR) (7); RNA biosynthesis > transcriptional regulation > transcription factor (LFY) (1); RNA biosynthesis > transcriptional regulation > transcription factor (LIM) (6); RNA biosynthesis > transcriptional regulation > bZIP  transcription factor superfamily (96); RNA biosynthesis > transcriptional regulation > transcription factor (HRT) (1); RNA biosynthesis > transcriptional regulation > transcription factor (PLATZ) (15); RNA biosynthesis > transcriptional regulation > transcription factor (ULT) (2); RNA biosynthesis > transcriptional regulation > transcription factor (TIFY) (10); RNA biosynthesis > transcriptional regulation > transcription factor (FRS/FRF) (99); RNA biosynthesis > transcriptional regulation > transcription factor (SRS) (5); RNA biosynthesis > transcriptional regulation > transcription factor (HUA2) (3); RNA biosynthesis > transcriptional regulation > transcription factor (DPB3) (2); RNA biosynthesis > transcriptional regulation > NF-Y transcription factor complex (28); RNA biosynthesis > transcriptional regulation > B3  transcription factor superfamily (53); RNA biosynthesis > transcriptional regulation > GRF-GIF transcription factor complex (15); RNA biosynthesis > transcriptional regulation > transcriptional repression (24); RNA biosynthesis > transcriptional regulation > transcriptional co-activator (BET/GTE) (10); RNA biosynthesis > transcriptional regulation > transcriptional co-activator (P15) (2); RNA biosynthesis > transcriptional regulation > transcriptional co-regulator (Pirin) (3); RNA biosynthesis > transcriptional regulation > NIN-like  transcription factor superfamily (11); RNA biosynthesis > transcriptional regulation > AP2/ERF  transcription factor superfamily (128); RNA biosynthesis > transcriptional regulation > AHL transcription factor superfamily (25); RNA biosynthesis > transcriptional regulation > transcription factor (TCX/CPP) (11)

RNA biosynthesis > transcriptional regulation > transcription factor (GeBP), continued:
- OsKitaake09g122200
- OsKitaake03g309700
- OsKitaake03g192100
- OsKitaake01g104300
- OsKitaake08g181600

RNA biosynthesis > transcriptional regulation > transcription factor (PHD) (6):
OsKitaake11g032000, OsKitaake11g084200, OsKitaake07g260800, OsKitaake03g315200, OsKitaake09g120200, OsKitaake01g420100

RNA biosynthesis > transcriptional regulation > Homeobox  transcription factor superfamily (103):
- OsKitaake01g071100
- OsKitaake01g138700
- OsKitaake01g254700
- OsKitaake01g258500
- OsKitaake01g272700
- OsKitaake01g333400
- OsKitaake01g353500
- OsKitaake01g378500
- OsKitaake01g394500
- OsKitaake01g399500
- OsKitaake01g403800
- OsKitaake01g461300
- OsKitaake02g038400
- OsKitaake02g040100
- OsKitaake02g064800
- OsKitaake02g096300
- OsKitaake02g213200
- OsKitaake02g268100
- OsKitaake02g284600
- OsKitaake02g303400
- OsKitaake02g320000
- OsKitaake02g352233
- OsKitaake03g009000
- OsKitaake03g020200
- OsKitaake03g020500
- OsKitaake03g051200
- OsKitaake03g055800
- OsKitaake03g069000
- OsKitaake03g075800
- OsKitaake03g099200
- OsKitaake03g163000
- OsKitaake03g267900
- OsKitaake03g286066
- OsKitaake03g286300
- OsKitaake03g291200
- OsKitaake03g291300
- OsKitaake03g316600
- OsKitaake03g322800
- OsKitaake03g323000
- OsKitaake03g326800
- OsKitaake03g355100
- OsKitaake03g355200
- OsKitaake04g134900
- OsKitaake04g211500
- OsKitaake04g215700
- OsKitaake04g229800
- OsKitaake04g270900
- OsKitaake04g287100
- OsKitaake04g297601
- OsKitaake05g014400
- OsKitaake05g022300
- OsKitaake05g061300
- OsKitaake05g183700
- OsKitaake05g264100
- OsKitaake05g275900
- OsKitaake06g004900
- OsKitaake06g027700
- OsKitaake06g027800
- OsKitaake06g074600
- OsKitaake06g089000
- OsKitaake06g187700
- OsKitaake06g205500
- OsKitaake06g232500
- OsKitaake06g267400
- OsKitaake07g021700
- OsKitaake07g171400
- OsKitaake07g206200
- OsKitaake07g277300
- OsKitaake08g023600
- OsKitaake08g056200
- OsKitaake08g081400
- OsKitaake08g104600
- OsKitaake08g104900
- OsKitaake08g152300
- OsKitaake08g165100
- OsKitaake08g165300
- OsKitaake08g180400
- OsKitaake08g187800
- OsKitaake08g188900
- OsKitaake09g081500
- OsKitaake09g098400
- OsKitaake09g098600
- OsKitaake09g119000
- OsKitaake09g131100
- OsKitaake09g133400
- OsKitaake09g171300
- OsKitaake09g172600
- OsKitaake10g001900
- OsKitaake10g077500
- OsKitaake10g090100
- OsKitaake10g134100
- OsKitaake10g172600
- OsKitaake10g192100
- OsKitaake10g203600
- OsKitaake11g015100
- OsKitaake11g039800
- OsKitaake11g088000
- OsKitaake12g001000
- OsKitaake12g018100
- OsKitaake12g045400
- OsKitaake12g069326
- OsKitaake12g209700
- OsKitaake12g224600

RNA biosynthesis > transcriptional regulation > transcription factor (bHLH) (182):
OsKitaake08g162100, OsKitaake02g305900, OsKitaake01g130700, OsKitaake12g200700, OsKitaake02g282700, OsKitaake06g113100, OsKitaake02g340500, OsKitaake01g436600, OsKitaake02g366600, OsKitaake04g221550, OsKitaake04g068400, OsKitaake02g122800, OsKitaake02g212400, OsKitaake07g072000, OsKitaake03g285200, OsKitaake09g167500, OsKitaake09g100300, OsKitaake09g096100, OsKitaake04g178500, OsKitaake11g189700, OsKitaake01g100600, OsKitaake01g006600, OsKitaake01g216900, OsKitaake06g213800, OsKitaake06g087400,
OsKitaake03g098300, OsKitaake08g092000, OsKitaake02g317600, OsKitaake12g141800, OsKitaake04g281800, OsKitaake05g121500, OsKitaake03g099700, OsKitaake10g089900, OsKitaake11g095200, OsKitaake01g113600, OsKitaake02g062000, OsKitaake01g343400, OsKitaake04g087300, OsKitaake01g388000, OsKitaake09g136200, OsKitaake01g095800, OsKitaake02g202100, OsKitaake02g093100, OsKitaake02g150700, OsKitaake03g056200, OsKitaake08g186800, OsKitaake03g118300, OsKitaake03g363200, OsKitaake10g178600, OsKitaake09g154000,
OsKitaake04g248200, OsKitaake01g068400, OsKitaake03g080500, OsKitaake09g160100, OsKitaake01g475000, OsKitaake10g089700, OsKitaake01g446500, OsKitaake05g043950, OsKitaake02g302900, OsKitaake03g019200, OsKitaake05g288700, OsKitaake08g183400, OsKitaake04g102700, OsKitaake05g002000, OsKitaake02g112600, OsKitaake01g068700, OsKitaake07g061201, OsKitaake08g231000, OsKitaake03g056500, OsKitaake11g190700, OsKitaake03g375200, OsKitaake03g197400, OsKitaake03g203700, OsKitaake03g321700, OsKitaake07g211200,
OsKitaake04g243200, OsKitaake08g025200, OsKitaake01g133700, OsKitaake05g183900, OsKitaake01g188500, OsKitaake12g194500, OsKitaake08g006400, OsKitaake12g207400, OsKitaake05g280300, OsKitaake06g288300, OsKitaake04g068500, OsKitaake02g016300, OsKitaake07g053700, OsKitaake12g200300, OsKitaake09g130000, OsKitaake03g245000, OsKitaake10g002300, OsKitaake03g349500, OsKitaake05g028500, OsKitaake03g068800, OsKitaake02g202200, OsKitaake01g004300, OsKitaake03g154600, OsKitaake09g132400, OsKitaake06g058400,
OsKitaake10g077200, OsKitaake10g203300, OsKitaake03g154700, OsKitaake09g080150, OsKitaake01g217600, OsKitaake03g284900, OsKitaake07g001000, OsKitaake07g030800, OsKitaake08g193300, OsKitaake02g012700, OsKitaake12g221700, OsKitaake05g080100, OsKitaake04g294500, OsKitaake02g373900, OsKitaake01g351600, OsKitaake06g076400, OsKitaake11g122400, OsKitaake07g238300, OsKitaake03g346500, OsKitaake01g092000, OsKitaake12g056933, OsKitaake08g194300, OsKitaake04g221400, OsKitaake05g048600, OsKitaake01g251400,
OsKitaake03g324200, OsKitaake12g200400, OsKitaake11g207500, OsKitaake03g257600, OsKitaake09g146100, OsKitaake02g293800, OsKitaake01g297200, OsKitaake04g181300, OsKitaake01g068500, OsKitaake08g219200, OsKitaake01g042200, OsKitaake10g187600, OsKitaake01g212500, OsKitaake06g046400, OsKitaake03g332700, OsKitaake03g029600, OsKitaake01g295800, OsKitaake07g177500, OsKitaake01g249400, OsKitaake08g206100, OsKitaake06g236800, OsKitaake04g131000, OsKitaake12g135400, OsKitaake08g151400, OsKitaake05g203300,
OsKitaake04g274400, OsKitaake03g131300, OsKitaake07g280600, OsKitaake07g182000, OsKitaake04g221700, OsKitaake07g137500, OsKitaake06g191800, OsKitaake05g066300, OsKitaake02g141900, OsKitaake06g163700, OsKitaake01g082800, OsKitaake06g065700, OsKitaake08g236200, OsKitaake04g227800, OsKitaake04g263600, OsKitaake03g386700, OsKitaake08g190700, OsKitaake03g379400, OsKitaake09g125000, OsKitaake05g244600, OsKitaake09g137000, OsKitaake12g200801, OsKitaake02g333000, OsKitaake04g130900, OsKitaake02g363100,
OsKitaake08g054000, OsKitaake02g237600, OsKitaake03g266900, OsKitaake01g456600, OsKitaake06g172500, OsKitaake11g148800, OsKitaake02g099100

RNA biosynthesis > transcriptional regulation > transcription factor (S1Fa) (2):
- OsKitaake04g118100
- OsKitaake04g118200

RNA biosynthesis > transcriptional regulation > transcription factor (BBR/BPC) (4):
- OsKitaake06g020100
- OsKitaake10g007000
- OsKitaake10g007100
- OsKitaake10g007200

RNA biosynthesis > transcriptional regulation > transcription factor (BSD) (9):
- OsKitaake07g251900
- OsKitaake02g317300
- OsKitaake05g222700
- OsKitaake06g053400
- OsKitaake04g296300
- OsKitaake01g338100
- OsKitaake11g166200
- OsKitaake03g325100
- OsKitaake01g123100

RNA biosynthesis > transcriptional regulation > transcription factor (VOZ) (2):
OsKitaake05g226500 OsKitaake01g327800

RNA biosynthesis > transcriptional regulation > transcription factor (OFP) (32):
OsKitaake10g171000, OsKitaake04g122200, OsKitaake05g115700, OsKitaake10g106900, OsKitaake11g037700, OsKitaake04g234400, OsKitaake03g022500, OsKitaake07g274200, OsKitaake08g001900, OsKitaake05g076701, OsKitaake03g170400, OsKitaake05g206000, OsKitaake05g227500, OsKitaake04g315900, OsKitaake05g176800, OsKitaake01g409900, OsKitaake04g146600, OsKitaake01g089100, OsKitaake05g278600, OsKitaake01g248800, OsKitaake11g037800, OsKitaake01g314400, OsKitaake05g176900, OsKitaake01g382800, OsKitaake03g075200,
OsKitaake12g044100, OsKitaake02g287100, OsKitaake01g410000, OsKitaake01g325300, OsKitaake12g044000, OsKitaake01g227800, OsKitaake03g046300

RNA biosynthesis > transcriptional regulation > phosphatase-type transcription factor (DBP) (6):
- OsKitaake10g177000
- OsKitaake05g025100
- OsKitaake06g203600
- OsKitaake02g369600
- OsKitaake06g055400
- OsKitaake01g134900

RNA biosynthesis > transcriptional regulation > transcription factor (BZR) (7):
- OsKitaake02g024500
- OsKitaake01g073200
- OsKitaake01g054608
- OsKitaake06g183900
- OsKitaake09g206000
- OsKitaake07g205400
- OsKitaake02g100300

RNA biosynthesis > transcriptional regulation > transcription factor (LFY) (1):
OsKitaake04g247500

RNA biosynthesis > transcriptional regulation > transcription factor (LIM) (6):
OsKitaake02g264400, OsKitaake03g122300, OsKitaake04g206500, OsKitaake06g093900, OsKitaake10g150400, OsKitaake12g143400

RNA biosynthesis > transcriptional regulation > bZIP  transcription factor superfamily (96):
OsKitaake01g041600, OsKitaake01g052208, OsKitaake01g078800, OsKitaake01g127500, OsKitaake01g140300, OsKitaake01g199800, OsKitaake01g267900, OsKitaake01g330000, OsKitaake01g366800, OsKitaake01g371000, OsKitaake01g374200, OsKitaake01g407100, OsKitaake01g407300, OsKitaake01g412400, OsKitaake01g472000, OsKitaake02g023400, OsKitaake02g026900, OsKitaake02g059100, OsKitaake02g071500, OsKitaake02g074200, OsKitaake02g080800, OsKitaake02g106700, OsKitaake02g117700, OsKitaake02g198400, OsKitaake02g318400,
OsKitaake02g345500, OsKitaake03g023100, OsKitaake03g104800, OsKitaake03g151000, OsKitaake03g157700, OsKitaake03g160500, OsKitaake03g169800, OsKitaake03g287400, OsKitaake03g354500, OsKitaake03g374700, OsKitaake03g385000, OsKitaake04g031200, OsKitaake04g182700, OsKitaake04g278600, OsKitaake05g022100, OsKitaake05g160700, OsKitaake05g174700, OsKitaake05g178300, OsKitaake05g198000, OsKitaake05g214900, OsKitaake05g217100, OsKitaake05g260900, OsKitaake05g268200, OsKitaake06g076800, OsKitaake06g108300,
OsKitaake06g205700, OsKitaake06g214300, OsKitaake06g218400, OsKitaake06g223900, OsKitaake06g242000, OsKitaake06g283600, OsKitaake06g286000, OsKitaake06g287100, OsKitaake06g287600, OsKitaake07g019600, OsKitaake07g053500, OsKitaake07g071100, OsKitaake07g249500, OsKitaake07g274500, OsKitaake07g278300, OsKitaake07g279800, OsKitaake08g051900, OsKitaake08g128100, OsKitaake08g183800, OsKitaake08g193000, OsKitaake08g236400, OsKitaake08g241100, OsKitaake09g033700, OsKitaake09g044100, OsKitaake09g125500,
OsKitaake09g136000, OsKitaake09g146700, OsKitaake09g165100, OsKitaake09g181600, OsKitaake10g170500, OsKitaake10g195800, OsKitaake11g024500, OsKitaake11g026800, OsKitaake11g035200, OsKitaake11g036800, OsKitaake11g041100, OsKitaake11g075100, OsKitaake12g028100, OsKitaake12g030400, OsKitaake12g040000, OsKitaake12g042800, OsKitaake12g046200, OsKitaake12g063600, OsKitaake12g078000, OsKitaake12g176600, OsKitaake12g202000

RNA biosynthesis > transcriptional regulation > transcription factor (HRT) (1):
OsKitaake07g209800

RNA biosynthesis > transcriptional regulation > transcription factor (PLATZ) (15):
OsKitaake01g188200 OsKitaake01g188400 OsKitaake02g057100 OsKitaake02g065200 OsKitaake02g072700 OsKitaake02g276300 OsKitaake02g294000 OsKitaake03g095700 OsKitaake04g243500 OsKitaake06g219900 OsKitaake06g245500 OsKitaake08g250000 OsKitaake09g007700 OsKitaake09g008400 OsKitaake10g203100

RNA biosynthesis > transcriptional regulation > transcription factor (ULT) (2):
OsKitaake05g204400, OsKitaake01g348400

RNA biosynthesis > transcriptional regulation > transcription factor (TIFY) (10):
OsKitaake03g063000, OsKitaake03g063100, OsKitaake03g210300, OsKitaake04g289500, OsKitaake07g229000, OsKitaake08g159500, OsKitaake09g092800, OsKitaake09g114100, OsKitaake10g082800, OsKitaake10g083300

RNA biosynthesis > transcriptional regulation > transcription factor (FRS/FRF) (99):
- OsKitaake04g127150
- OsKitaake09g003900
- OsKitaake06g099600
- OsKitaake03g256100
- OsKitaake04g141300
- OsKitaake08g045301
- OsKitaake12g023200
- OsKitaake08g154700
- OsKitaake12g074200
- OsKitaake10g060200
- OsKitaake06g151600
- OsKitaake01g400233
- OsKitaake04g281650
- OsKitaake03g115600
- OsKitaake03g410700
- OsKitaake06g170103
- OsKitaake07g150200
- OsKitaake04g261000
- OsKitaake03g126300
- OsKitaake01g237150
- OsKitaake06g222900
- OsKitaake10g205800
- OsKitaake10g079201
- OsKitaake03g096200
- OsKitaake01g243300
- OsKitaake03g188300
- OsKitaake03g203866
- OsKitaake05g114801
- OsKitaake12g119566
- OsKitaake08g028966
- OsKitaake09g032133
- OsKitaake06g047500
- OsKitaake10g150800
- OsKitaake06g277900
- OsKitaake03g316500
- OsKitaake05g194500
- OsKitaake07g154300
- OsKitaake03g063400
- OsKitaake06g156200
- OsKitaake04g031800
- OsKitaake11g033750
- OsKitaake11g101950
- OsKitaake07g029300
- OsKitaake02g115700
- OsKitaake05g112400
- OsKitaake02g126200
- OsKitaake02g187200
- OsKitaake10g027800
- OsKitaake01g189200
- OsKitaake05g021600
- OsKitaake12g114200
- OsKitaake10g027900
- OsKitaake01g134700
- OsKitaake09g046632
- OsKitaake03g050400
- OsKitaake01g123066
- OsKitaake09g089600
- OsKitaake02g241300
- OsKitaake12g091400
- OsKitaake02g178350
- OsKitaake08g246050
- OsKitaake02g007300
- OsKitaake03g359400
- OsKitaake06g204000
- OsKitaake11g097066
- OsKitaake01g400300
- OsKitaake03g263500
- OsKitaake01g158500
- OsKitaake02g204000
- OsKitaake08g090601
- OsKitaake08g083600
- OsKitaake07g263501
- OsKitaake06g222300
- OsKitaake07g150000
- OsKitaake02g241500
- OsKitaake12g045500
- OsKitaake09g037700
- OsKitaake03g276600
- OsKitaake04g099601
- OsKitaake03g115300
- OsKitaake02g199800
- OsKitaake11g075500
- OsKitaake07g190500
- OsKitaake06g099400
- OsKitaake11g205950
- OsKitaake12g098650
- OsKitaake06g151700
- OsKitaake04g168600
- OsKitaake08g131400
- OsKitaake05g180300
- OsKitaake04g033500
- OsKitaake11g101600
- OsKitaake12g139500
- OsKitaake01g402701
- OsKitaake07g229400
- OsKitaake04g088600
- OsKitaake04g067250
- OsKitaake11g088800
- OsKitaake05g064401

RNA biosynthesis > transcriptional regulation > transcription factor (SRS) (5):
- OsKitaake01g476000
- OsKitaake06g280000
- OsKitaake09g174800
- OsKitaake05g146100
- OsKitaake08g239300

RNA biosynthesis > transcriptional regulation > transcription factor (HUA2) (3):
OsKitaake03g183800, OsKitaake07g255900, OsKitaake08g000400

RNA biosynthesis > transcriptional regulation > transcription factor (DPB3) (2):
OsKitaake01g059900, OsKitaake03g417700

RNA biosynthesis > transcriptional regulation > NF-Y transcription factor complex (28):
OsKitaake01g390200 OsKitaake01g462000 OsKitaake01g462100 OsKitaake02g056300 OsKitaake02g317000 OsKitaake02g353600 OsKitaake03g058800 OsKitaake03g112900 OsKitaake03g214200 OsKitaake03g215400 OsKitaake03g271800 OsKitaake03g301500 OsKitaake04g314100 OsKitaake05g189900 OsKitaake05g271400 OsKitaake06g117600 OsKitaake06g246300 OsKitaake07g038400 OsKitaake07g223100 OsKitaake07g224400 OsKitaake08g050100 OsKitaake08g061800 OsKitaake08g067500 OsKitaake08g198600 OsKitaake09g140400
OsKitaake10g087000 OsKitaake12g209800 OsKitaake12g214500

RNA biosynthesis > transcriptional regulation > B3  transcription factor superfamily (53):
OsKitaake01g027800, OsKitaake01g027900, OsKitaake01g094500, OsKitaake01g096300, OsKitaake01g274400, OsKitaake01g288000, OsKitaake01g300900, OsKitaake01g328400, OsKitaake01g443500, OsKitaake01g456200, OsKitaake02g033800, OsKitaake02g051700, OsKitaake02g208000, OsKitaake02g255300, OsKitaake02g288800, OsKitaake03g018400, OsKitaake03g065900, OsKitaake03g258700, OsKitaake03g260000, OsKitaake03g260100, OsKitaake04g140600, OsKitaake04g198500, OsKitaake04g236600, OsKitaake04g298000, OsKitaake04g304700,
OsKitaake04g308300, OsKitaake04g308400, OsKitaake04g320100, OsKitaake05g226200, OsKitaake05g251700, OsKitaake05g263100, OsKitaake06g004500, OsKitaake06g066200, OsKitaake06g067600, OsKitaake06g252500, OsKitaake06g258800, OsKitaake06g272200, OsKitaake07g099400, OsKitaake07g190200, OsKitaake07g274600, OsKitaake08g000800, OsKitaake08g038100, OsKitaake08g216000, OsKitaake10g134000, OsKitaake10g174000, OsKitaake11g037400, OsKitaake11g063500, OsKitaake11g148900, OsKitaake12g043500, OsKitaake12g127400,
OsKitaake12g195700, OsKitaake12g196000, OsKitaake12g210500

RNA biosynthesis > transcriptional regulation > GRF-GIF transcription factor complex (15):
OsKitaake02g286700, OsKitaake02g299601, OsKitaake02g354000, OsKitaake03g286900, OsKitaake03g324700, OsKitaake03g327700, OsKitaake04g232700, OsKitaake04g249500, OsKitaake06g010200, OsKitaake06g072900, OsKitaake07g135300, OsKitaake11g164300, OsKitaake11g197000, OsKitaake12g130000, OsKitaake12g135000

RNA biosynthesis > transcriptional regulation > transcriptional repression (24):
OsKitaake07g220000, OsKitaake06g102500, OsKitaake02g380400, OsKitaake03g088200, OsKitaake01g092300, OsKitaake04g193400, OsKitaake06g016200, OsKitaake01g237700, OsKitaake05g259700, OsKitaake05g260100, OsKitaake08g041200, OsKitaake01g079300, OsKitaake01g041500, OsKitaake11g067500, OsKitaake01g107100, OsKitaake01g237600, OsKitaake05g203900, OsKitaake01g054700, OsKitaake11g067600, OsKitaake01g277600, OsKitaake03g196700, OsKitaake06g177900, OsKitaake03g423800, OsKitaake03g114900

RNA biosynthesis > transcriptional regulation > transcriptional co-activator (BET/GTE) (10):
- OsKitaake01g080200
- OsKitaake01g261200
- OsKitaake02g108901
- OsKitaake02g236200
- OsKitaake04g266800
- OsKitaake04g267100
- OsKitaake06g026000
- OsKitaake07g155800
- OsKitaake08g019200
- OsKitaake08g059700

RNA biosynthesis > transcriptional regulation > transcriptional co-activator (P15) (2):
- OsKitaake02g205500
- OsKitaake01g296000

RNA biosynthesis > transcriptional regulation > transcriptional co-regulator (Pirin) (3):
OsKitaake03g412000, OsKitaake08g131300, OsKitaake09g144300

RNA biosynthesis > transcriptional regulation > NIN-like  transcription factor superfamily (11):
OsKitaake11g097400, OsKitaake02g029700, OsKitaake12g076700, OsKitaake01g096500, OsKitaake02g331400, OsKitaake01g205900, OsKitaake04g182900, OsKitaake03g026600, OsKitaake09g188700, OsKitaake06g088700, OsKitaake04g226700

RNA biosynthesis > transcriptional regulation > AP2/ERF  transcription factor superfamily (128):
- OsKitaake01g021400
- OsKitaake01g027800
- OsKitaake01g027900
- OsKitaake01g045400
- OsKitaake01g071400
- OsKitaake01g087300
- OsKitaake01g146800
- OsKitaake01g267200
- OsKitaake01g288000
- OsKitaake01g327400
- OsKitaake01g363300
- OsKitaake01g374300
- OsKitaake01g412900
- OsKitaake01g426600
- OsKitaake01g436200
- OsKitaake01g445600
- OsKitaake01g487800
- OsKitaake02g070100
- OsKitaake02g079800
- OsKitaake02g099300
- OsKitaake02g177900
- OsKitaake02g189300
- OsKitaake02g201800
- OsKitaake02g209300
- OsKitaake02g230100
- OsKitaake02g246000
- OsKitaake02g262400
- OsKitaake02g271300
- OsKitaake02g272800
- OsKitaake02g273900
- OsKitaake02g274000
- OsKitaake02g285600
- OsKitaake02g332800
- OsKitaake02g336800
- OsKitaake02g358100
- OsKitaake02g367800
- OsKitaake03g015400
- OsKitaake03g040500
- OsKitaake03g058300
- OsKitaake03g059300
- OsKitaake03g070600
- OsKitaake03g100000
- OsKitaake03g155100
- OsKitaake03g172550
- OsKitaake03g354700
- OsKitaake03g389400
- OsKitaake03g392300
- OsKitaake03g423500
- OsKitaake04g056300
- OsKitaake04g111800
- OsKitaake04g112800
- OsKitaake04g141800
- OsKitaake04g189400
- OsKitaake04g203900
- OsKitaake04g214700
- OsKitaake04g214800
- OsKitaake04g214900
- OsKitaake04g216100
- OsKitaake04g216200
- OsKitaake04g216300
- OsKitaake04g231100
- OsKitaake04g256600
- OsKitaake04g286400
- OsKitaake04g286600
- OsKitaake04g290000
- OsKitaake04g291500
- OsKitaake04g302400
- OsKitaake05g016500
- OsKitaake05g112200
- OsKitaake05g124900
- OsKitaake05g127200
- OsKitaake05g132700
- OsKitaake05g147300
- OsKitaake05g164801
- OsKitaake05g174200
- OsKitaake05g199414
- OsKitaake05g199600
- OsKitaake05g240800
- OsKitaake05g251700
- OsKitaake05g264200
- OsKitaake05g270800
- OsKitaake06g032300
- OsKitaake06g043600
- OsKitaake06g047700
- OsKitaake06g057200
- OsKitaake06g065900
- OsKitaake06g076000
- OsKitaake06g184600
- OsKitaake06g207000
- OsKitaake06g227500
- OsKitaake06g238900
- OsKitaake07g019900
- OsKitaake07g066700
- OsKitaake07g079300
- OsKitaake07g082900
- OsKitaake07g201500
- OsKitaake07g230300
- OsKitaake07g267500
- OsKitaake07g271800
- OsKitaake08g048000
- OsKitaake08g130000
- OsKitaake08g148400
- OsKitaake08g168700
- OsKitaake08g184500
- OsKitaake08g230100
- OsKitaake08g252700
- OsKitaake08g254100
- OsKitaake09g046200
- OsKitaake09g075700
- OsKitaake09g104300
- OsKitaake09g111000
- OsKitaake09g126200
- OsKitaake09g169700
- OsKitaake09g208100
- OsKitaake09g208200
- OsKitaake10g074700
- OsKitaake10g102901
- OsKitaake10g115000
- OsKitaake10g163901
- OsKitaake10g191200
- OsKitaake10g192900
- OsKitaake11g016100
- OsKitaake11g045700
- OsKitaake11g087250
- OsKitaake11g107400
- OsKitaake12g019500
- OsKitaake12g049550
- OsKitaake12g191100

RNA biosynthesis > transcriptional regulation > AHL transcription factor superfamily (25):
- OsKitaake01g475600
- OsKitaake02g020600
- OsKitaake02g156600
- OsKitaake02g308300
- OsKitaake02g387000
- OsKitaake02g390100
- OsKitaake03g125000
- OsKitaake04g242600
- OsKitaake04g242900
- OsKitaake04g314700
- OsKitaake06g025200
- OsKitaake06g138300
- OsKitaake06g139000
- OsKitaake06g219300
- OsKitaake07g082733
- OsKitaake08g013400
- OsKitaake08g039500
- OsKitaake08g187200
- OsKitaake08g209800
- OsKitaake08g252300
- OsKitaake09g130200
- OsKitaake09g148200
- OsKitaake10g201500
- OsKitaake11g032300
- OsKitaake12g036400

RNA biosynthesis > transcriptional regulation > transcription factor (TCX/CPP) (11):
OsKitaake01g333700 OsKitaake02g121700 OsKitaake03g266400 OsKitaake05g221600 OsKitaake05g281800 OsKitaake06g141600 OsKitaake07g050100 OsKitaake08g131000 OsKitaake08g133200 OsKitaake12g203500 OsKitaake12g203700
